A KEGG organism pathway
Organism: Dolosigranulum pigrum (Prokaryotes > Bacteria > Bacilli > Dolosigranulum)
Projected from a reference pathway through KEGG orthologs, so not all of it need apply to this organism.

## Interactions and regulation (reference wiring, genes placed by orthology)
Key: -> activation, -| inhibition, => induced expression, =| repressed expression, --- binding, -+- dissociation, ..> indirect effect, -/- lost interaction, ... state change.
beta-Lactam antibiotics -| FNV33_05835 [mrcA]; FNV33_04020 [pbp1b]; FNV33_05395 [pbp2A]
beta-Lactam antibiotics -> FNV33_01365 [oppA] group (FNV33_01365 [oppA], FNV33_01370 [oppB], FNV33_01375 [oppC], FNV33_01380 [oppD], FNV33_01385 [oppF]) (indirect effect)
FNV33_01365 [oppA] group -> nagZ (indirect effect)

## Genes
nagZ (FNV33_00970): beta-N-acetylhexosaminidase [K01207; EC 3.2.1.52]
FNV33_01365: peptide ABC transporter substrate-binding protein [K15580]
FNV33_01370: ABC transporter permease [K15581]
FNV33_01375: ABC transporter permease [K15582]
FNV33_01380: ABC transporter ATP-binding protein [K15583]
FNV33_01385: ABC transporter ATP-binding protein [K10823]
FNV33_05835: penicillin-binding protein 1A [K05366; EC 2.4.99.28, 3.4.16.4]
FNV33_04020: penicillin-binding protein [K03693]
FNV33_05395: PBP1A family penicillin-binding protein [K12555; EC 2.4.99.28, 3.4.16.4]

This pathway is beta-Lactam resistance - Dolosigranulum pigrum.
KEGG pathway dpm01501
Class: Human Diseases > Drug resistance: antimicrobial
